A KEGG organism pathway
Organism: Pseudopropionibacterium propionicum (Prokaryotes > Bacteria > Actinomycetota > Arachnia)
The steps and any description are KEGG's general ones. This genome's genes are matched to them by orthology.

## Reactions
* di-trans,poly-cis-Undecaprenyl diphosphate => di-trans,poly-cis-Undecaprenyl phosphate. di-trans,poly-cis-Undecaprenyl diphosphate + H2O <=> di-trans,poly-cis-Undecaprenyl phosphate + Orthophosphate (R05627, EC 3.6.1.27). Catalysed by undecaprenyl-diphosphatase: uppP (HMPREF9154_2712).
* D-Alanine + (DAG)1 (Glc)2 (GlcNAc)1 (Gro)2 (*)1 (P)2 => (Ala)1 (DAG)1 (Glc)2 (GlcNAc)1 (Gro)2 (*)1 (P)2. ATP + D-Alanine + G13185 <=> AMP + Diphosphate + G13186 (R12812, EC 6.1.1.13). Catalysed by D-alanine--poly(phosphoribitol) ligase subunit 1: HMPREF9154_3067; membrane protein involved in D-alanine export: dltB (HMPREF9154_3068); D-alanine transfer protein: dltD (HMPREF9154_3070); D-alanine--poly(phosphoribitol) ligase subunit 2: dltC (HMPREF9154_3069).
* D-Alanine + (DAG)1 (Gal)2 (Glc)1 (Gro)2 (*)1 (P)2 => (Ala)1 (DAG)1 (Gal)2 (Glc)1 (Gro)2 (*)1 (P)2. ATP + D-Alanine + G13192 <=> AMP + Diphosphate + G13193 (R12904, EC 6.1.1.13). Catalysed by D-alanine--poly(phosphoribitol) ligase subunit 1: HMPREF9154_3067; membrane protein involved in D-alanine export: dltB; D-alanine transfer protein: dltD; D-alanine--poly(phosphoribitol) ligase subunit 2: dltC.
* UDP-N-acetyl-D-glucosamine + di-trans,poly-cis-Undecaprenyl phosphate => N-Acetyl-alpha-D-glucosaminyl-diphospho-ditrans,octacis-undecaprenol. UDP-N-acetyl-D-glucosamine + di-trans,poly-cis-Undecaprenyl phosphate <=> N-Acetyl-alpha-D-glucosaminyl-diphospho-ditrans,octacis-undecaprenol + UMP (R12859, EC 2.7.8.33). Catalysed by UDP-GlcNAc:undecaprenyl-phosphate/decaprenyl-phosphate GlcNAc-1-phosphate transferase: HMPREF9154_1412.
* D-Alanine + alpha-Glycosylated WTA => (Ala)1 (Glc)1 (GlcNAc)1 (Gro)2 (ManNAc)1 (*)1 (P)2 (PP-Und)1. ATP + D-Alanine + alpha-Glycosylated WTA <=> AMP + Diphosphate + G13180 (R12863, EC 6.1.1.13). Catalysed by D-alanine--poly(phosphoribitol) ligase subunit 1: HMPREF9154_3067; membrane protein involved in D-alanine export: dltB; D-alanine transfer protein: dltD; D-alanine--poly(phosphoribitol) ligase subunit 2: dltC.
* D-Alanine + beta-Glycosylated WTA => (Ala)1 (Glc)1 (GlcNAc)1 (Gro)1 (ManNAc)1 (Rib-ol)2 (*)1 (P)3 (PP-Und)1. ATP + D-Alanine + beta-Glycosylated WTA <=> AMP + Diphosphate + G13171 (R12867, EC 6.1.1.13). Catalysed by D-alanine--poly(phosphoribitol) ligase subunit 1: HMPREF9154_3067; membrane protein involved in D-alanine export: dltB; D-alanine transfer protein: dltD; D-alanine--poly(phosphoribitol) ligase subunit 2: dltC.
* D-Alanine + alpha-O-GlcNAcylated WTA => (Ala)1 (GlcNAc)2 (Gro)2 (ManNAc)1 (Rib-ol)1 (*)1 (P)3 (PP-Und)1. ATP + D-Alanine + alpha-O-GlcNAcylated WTA <=> AMP + Diphosphate + G13175 (R12871, EC 6.1.1.13). Catalysed by D-alanine--poly(phosphoribitol) ligase subunit 1: HMPREF9154_3067; membrane protein involved in D-alanine export: dltB; D-alanine transfer protein: dltD; D-alanine--poly(phosphoribitol) ligase subunit 2: dltC.
* D-Alanine + beta-O-GlcNAcylated WTA => (Ala)1 (GlcNAc)2 (Gro)2 (ManNAc)1 (Rib-ol)1 (*)1 (P)3 (PP-Und)1. ATP + D-Alanine + beta-O-GlcNAcylated WTA <=> AMP + Diphosphate + G13177 (R12873, EC 6.1.1.13). Catalysed by D-alanine--poly(phosphoribitol) ligase subunit 1: HMPREF9154_3067; membrane protein involved in D-alanine export: dltB; D-alanine transfer protein: dltD; D-alanine--poly(phosphoribitol) ligase subunit 2: dltC.
* D-Alanine + (GlcNAc)2 (Gro)2 (ManNAc)1 (Rib-ol)1 (*)1 (P)3 (PP-Und)1 => (Ala)1 (GlcNAc)2 (Gro)2 (ManNAc)1 (Rib-ol)1 (*)1 (P)3 (PP-Und)1. ATP + D-Alanine + G13178 <=> AMP + Diphosphate + G13179 (R12875, EC 6.1.1.13). Catalysed by D-alanine--poly(phosphoribitol) ligase subunit 1: HMPREF9154_3067; membrane protein involved in D-alanine export: dltB; D-alanine transfer protein: dltD; D-alanine--poly(phosphoribitol) ligase subunit 2: dltC.
* UDP-D-glucose + 1,2-Diacyl-sn-glycerol => alpha-Glc-DAG. UDP-D-glucose + 1,2-Diacyl-sn-glycerol <=> UDP + alpha-Glc-DAG (R12902, EC 2.4.1.337). Catalysed by 1,2-diacylglycerol 3-alpha-glucosyltransferase: HMPREF9154_0269, HMPREF9154_1531.

## Other genes on the map
* HMPREF9154_2950: hypothetical protein [K01005; EC 2.7.8.-]
* HMPREF9154_0952: hypothetical protein [K01005; EC 2.7.8.-]

This pathway is Teichoic acid biosynthesis - Pseudopropionibacterium propionicum.
KEGG pathway ppc00552
Class: Metabolism > Glycan biosynthesis and metabolism
